AGORA2 Methanomassiliicoccus luminyensis B10: Unassigned
Organism: Methanomassiliicoccus luminyensis B10
3 reactions and 3 genes.
Reactions are grouped by the subsystem they have in other AGORA2 strains.

- H+ + Oxaloacetate → CO2 + Pyruvate in the cytoplasm. Oxaloacetate Decarboxylase (EC 1.1.1.38, 1.1.1.40, 4.1.1.-, 4.1.1.3), encoded by g.223963.CDS.1444.
- ATP + H+ + Propionate → Propinol adenylate + Diphosphate in the cytoplasm. Propanoate:CoA ligase (AMP-forming) irreversible, encoded by g.223963.CDS.19 or g.223963.CDS.2093.
- Propinol adenylate + CoA ⇌ AMP + H+ + Propanoyl-CoA in the cytoplasm. Propinol Adenylate:Coa Ligase (AMP-Forming) Ec:6.2.1.17 Ec:6.2.1.1, encoded by g.223963.CDS.2093 or g.223963.CDS.19.

Genes: g.223963.CDS.1444, g.223963.CDS.2093, g.223963.CDS.19